Organism: Helianthus annuus
Source: MapMan bin assignment (PLAZA 5.0)

Component NOC1/SWA2 (1):
HanXRQChr12g0360151

Component NOC2 (2):
HanXRQChr14g0455921, HanXRQChr02g0056671

Component NOC3 (1):
HanXRQChr11g0335681

MapMan bin: Protein biosynthesis > ribosome biogenesis > large ribosomal subunit (LSU) > LSU processome > pre-60S ribosomal subunit nuclear export > NOC export complexes
Identifier: 17.1.2.2.2.1
Parent bin: Protein biosynthesis > ribosome biogenesis > large ribosomal subunit (LSU) > LSU processome > pre-60S ribosomal subunit nuclear export
Child terms with annotated genes: Protein biosynthesis > ribosome biogenesis > large ribosomal subunit (LSU) > LSU processome > pre-60S ribosomal subunit nuclear export > NOC export complexes > component NOC1/SWA2 (1); Protein biosynthesis > ribosome biogenesis > large ribosomal subunit (LSU) > LSU processome > pre-60S ribosomal subunit nuclear export > NOC export complexes > component NOC2 (2); Protein biosynthesis > ribosome biogenesis > large ribosomal subunit (LSU) > LSU processome > pre-60S ribosomal subunit nuclear export > NOC export complexes > component NOC3 (1)
